Organism: Golovinomyces cichoracearum. Proteins placed by automatic annotation (unreviewed entries).

Other members. Genes: GcM3_204030 (A0A420HCN8), GcM3_181041 (A0A420HM29)

Pathway: selenocysteinyl-tRNA(Sec) biosynthesis (aminoacyl-trna biosynthesis) in Golovinomyces cichoracearum.
